A KEGG organism pathway
Organism: Sediminicoccus rosea (Prokaryotes > Bacteria > Alphaproteobacteria > Sediminicoccus)
Derived from the reference map by orthology, which does not show that the pathway is active here.

[Interactions and regulation (reference wiring, genes placed by orthology)]
Orthophosphate is linked to the complex of pstB + pstA + pstC + pstS (relation type not given).
Tungstate is linked to the complex of LHU95_03790 [tupC] + LHU95_03785 [tupB] + LHU95_03795 [tupA] (relation type not given).
Nitrate/Nitrite/Cyanate is linked to the complex of LHU95_07680 [nrtC]/LHU95_18845 [nrtC] + ntrB + LHU95_07670 [nrtA]/LHU95_18855 [nrtA] (relation type not given).
Orthophosphoric monoester is linked to the complex of phnC + phnE + phnD/LHU95_15775 [phnD] (relation type not given).
Alkanesulfonate is linked to the complex of LHU95_15410 [ssuB] + LHU95_15405 [ssuA] (relation type not given).
Spermidine/Putrescine is linked to LHU95_22015 [potA] (relation type not given).
Fe3+ is linked to the complex of LHU95_06070 [afuC]/LHU95_07845 [afuC] + LHU95_07120 [afuB]/LHU95_07850 [afuB] + LHU95_07095 [afuA]/LHU95_07840 [afuA] (relation type not given).
Molybdate is linked to the complex of modC + modB + modA/LHU95_11315 [modA]/LHU95_11455 [modA] (relation type not given).
L-Amino acid is linked to the complex of LHU95_19720 [aapP] + LHU95_07930 [aapM]/LHU95_19725 [aapM] + LHU95_07935 [aapQ]/LHU95_19730 [aapQ] + LHU95_02125 [aapJ] group (LHU95_02125 [aapJ], LHU95_03110 [aapJ], LHU95_03120 [aapJ], LHU95_07940 [aapJ], LHU95_14030 [aapJ], LHU95_19735 [aapJ]) (relation type not given).
Mannopine is linked to LHU95_08810 [attA2]/LHU95_18930 [attA2]/LHU95_21330 [attA2] (relation type not given).
Putrescine is linked to the complex of LHU95_19075 [potI] + LHU95_19085 [potG] + LHU95_19090 [potF] + LHU95_19080 [potH] (relation type not given).
Maltose/Maltodextrin is linked to ugpC (relation type not given).
Galactose oligosaccharide/Cyclomaltodextrin/Maltodextrin is linked to ugpC (relation type not given).
L-Valine/L-Leucine/L-Isoleucine is linked to the complex of LHU95_08675 [livF] group (LHU95_08675 [livF], LHU95_11205 [livF], LHU95_14650 [livF], LHU95_16890 [livF], LHU95_19525 [livF], LHU95_21455 [livF]) + LHU95_19530 [livG] group (LHU95_19530 [livG], LHU95_08680 [livG], LHU95_11180 [livG], LHU95_14645 [livG], LHU95_16895 [livG], LHU95_21450 [livG]) + LHU95_08685 [livM] group (LHU95_08685 [livM], LHU95_11195 [livM], LHU95_14640 [livM], LHU95_16880 [livM], LHU95_21485 [livM]) + LHU95_08690 [livH] group (LHU95_08690 [livH], LHU95_11190 [livH], LHU95_14635 [livH], LHU95_16885 [livH], LHU95_19535 [livH], LHU95_21480 [livH]) + LHU95_07175 [livK] group (LHU95_07175 [livK], LHU95_08670 [livK], LHU95_11200 [livK], LHU95_11470 [livK], LHU95_14630 [livK], LHU95_16875 [livK], LHU95_19540 [livK], LHU95_21460 [livK], LHU95_21465 [livK], LHU95_21470 [livK], LHU95_21475 [livK]) (relation type not given).
Melibiose/Raffinose/Isomaltotriose is linked to ugpC (relation type not given).
Mannitol/D-Sorbitol is linked to ugpC (relation type not given).
Urea is linked to the complex of urtE + urtD + urtC + urtB + urtA (relation type not given).
Sucrose/Maltose/alpha,alpha-Trehalose is linked to ugpC (relation type not given).
Oligopeptide is linked to LHU95_12265 [oppF] (relation type not given).
Cellobiose is linked to ugpC (relation type not given).
alpha-1,5-L-Arabinobiose/alpha-1,5-L-Arabinotriose/alpha-1,5-L-Arabinotetraose is linked to ugpC (relation type not given).
Chitobiose is linked to ugpC (relation type not given).
Phospholipid is linked to the complex of LHU95_02105 [mlaF]/LHU95_02175 [mlaF]/LHU95_10510 [mlaF] + LHU95_02100 [mlaE]/LHU95_02170 [mlaE]/LHU95_10515 [mlaE] + LHU95_01950 [mlaC]/LHU95_12765 [mlaC] + mlaD group (mlaD, LHU95_02180 [mlaD], LHU95_03440 [mlaD], LHU95_10505 [mlaD]) (relation type not given).
D-Glucose/D-Mannose is linked to ugpC (relation type not given).
sn-Glycerol 3-phosphate is linked to the complex of ugpC + ugpE + ugpA + ugpB (relation type not given).

[Genes]
LHU95_03795: substrate-binding domain-containing protein [K05772]
LHU95_03785: ABC transporter permease [K05773]
LHU95_03790: ATP-binding cassette domain-containing protein [K06857; EC 7.3.2.6]
LHU95_07670: ABC transporter substrate-binding protein [K15576]
LHU95_18855: ABC transporter substrate-binding protein [K15576]
ntrB (LHU95_07675): nitrate ABC transporter permease [K15577]
ntrB (LHU95_18850): nitrate ABC transporter permease [K15577]
LHU95_07680: ABC transporter ATP-binding protein [K15578; EC 7.3.2.4]
LHU95_18845: ABC transporter ATP-binding protein [K15578; EC 7.3.2.4]
LHU95_15405: ABC transporter substrate-binding protein [K15553]
LHU95_15410: ABC transporter ATP-binding protein [K15555; EC 7.6.2.14]
LHU95_11315: substrate-binding domain-containing protein [K02020]
LHU95_11455: substrate-binding domain-containing protein [K02020]
modA (LHU95_22700): molybdate ABC transporter substrate-binding protein [K02020]
modB (LHU95_22705): molybdate ABC transporter permease subunit [K02018]
modC (LHU95_22710): molybdenum ABC transporter ATP-binding protein [K02017; EC 7.3.2.5]
LHU95_07095: extracellular solute-binding protein [K02012]
LHU95_07840: putative 2-aminoethylphosphonate ABC transporter substrate-binding protein [K02012]
LHU95_07120: iron ABC transporter permease [K02011]
LHU95_07850: putative 2-aminoethylphosphonate ABC transporter permease subunit [K02011]
LHU95_06070: ABC transporter ATP-binding protein [K02010; EC 7.2.2.7]
LHU95_07845: ATP-binding cassette domain-containing protein [K02010; EC 7.2.2.7]
LHU95_22015: ABC transporter ATP-binding protein [K11072; EC 7.6.2.11]
LHU95_19090: extracellular solute-binding protein [K11073]
LHU95_19075: ABC transporter permease subunit [K11074]
LHU95_19080: ABC transporter permease [K11075]
LHU95_19085: ABC transporter ATP-binding protein [K11076; EC 7.6.2.16]
LHU95_08810: ABC transporter permease [K11079]
LHU95_18930: ABC transporter permease [K11079]
LHU95_21330: ABC transporter permease [K11079]
ugpC (LHU95_02440): sn-glycerol-3-phosphate ABC transporter ATP-binding protein UgpC [K10112; EC 7.5.2.-]
ugpC (LHU95_10195): sn-glycerol-3-phosphate ABC transporter ATP-binding protein UgpC [K10112; EC 7.5.2.-]
LHU95_01950: ABC transporter substrate-binding protein [K07323]
LHU95_12765: ABC transporter substrate-binding protein [K07323]
LHU95_02180: MlaD family protein [K02067]
LHU95_03440: MlaD family protein [K02067]
mlaD (LHU95_05425): outer membrane lipid asymmetry maintenance protein MlaD [K02067]
LHU95_10505: MlaD family protein [K02067]
LHU95_02100: ABC transporter permease [K02066]
LHU95_02170: MlaE family lipid ABC transporter permease subunit [K02066]
LHU95_10515: ABC transporter permease [K02066]
LHU95_02105: ATP-binding cassette domain-containing protein [K02065]
LHU95_02175: ATP-binding cassette domain-containing protein [K02065]
LHU95_10510: ABC transporter ATP-binding protein [K02065]
ugpB (LHU95_10670): sn-glycerol-3-phosphate ABC transporter substrate-binding protein UgpB [K05813]
ugpA (LHU95_10665): sn-glycerol-3-phosphate ABC transporter permease UgpA [K05814]
ugpE (LHU95_10660): sn-glycerol-3-phosphate ABC transporter permease UgpE [K05815]
ugpC (LHU95_10655): sn-glycerol-3-phosphate ABC transporter ATP-binding protein UgpC [K05816; EC 7.6.2.10]
pstS (LHU95_02840): phosphate ABC transporter substrate-binding protein PstS [K02040]
pstC (LHU95_02845): phosphate ABC transporter permease subunit PstC [K02037]
pstA (LHU95_02850): phosphate ABC transporter permease PstA [K02038]
pstB (LHU95_02855): phosphate ABC transporter ATP-binding protein PstB [K02036; EC 7.3.2.1]
phnD (LHU95_11020): phosphate/phosphite/phosphonate ABC transporter substrate-binding protein [K02044]
LHU95_15775: phosphate/phosphite/phosphonate ABC transporter substrate-binding protein [K02044]
phnD (LHU95_22155): phosphate/phosphite/phosphonate ABC transporter substrate-binding protein [K02044]
phnD (LHU95_22160): phosphate/phosphite/phosphonate ABC transporter substrate-binding protein [K02044]
phnE (LHU95_11005): phosphonate ABC transporter, permease protein PhnE [K02042]
phnE (LHU95_11010): phosphonate ABC transporter, permease protein PhnE [K02042]
phnE (LHU95_15770): phosphonate ABC transporter, permease protein PhnE [K02042]
phnE (LHU95_22165): phosphonate ABC transporter, permease protein PhnE [K02042]
phnE (LHU95_22170): phosphonate ABC transporter, permease protein PhnE [K02042]
phnC (LHU95_11015): phosphonate ABC transporter ATP-binding protein [K02041; EC 7.3.2.2]
phnC (LHU95_22150): phosphonate ABC transporter ATP-binding protein [K02041; EC 7.3.2.2]
LHU95_02125: amino acid ABC transporter substrate-binding protein [K09969]
LHU95_03110: transporter substrate-binding domain-containing protein [K09969]
LHU95_03120: transporter substrate-binding domain-containing protein [K09969]
LHU95_07940: amino acid ABC transporter substrate-binding protein [K09969]
LHU95_14030: amino acid ABC transporter substrate-binding protein [K09969]
LHU95_19735: amino acid ABC transporter substrate-binding protein [K09969]
LHU95_07935: ABC transporter permease subunit [K09970]
LHU95_19730: amino acid ABC transporter permease [K09970]
LHU95_07930: amino acid ABC transporter permease [K09971]
LHU95_19725: amino acid ABC transporter permease [K09971]
LHU95_19720: amino acid ABC transporter ATP-binding protein [K09972; EC 7.4.2.1]
LHU95_07175: ABC transporter substrate-binding protein [K01999]
LHU95_08670: ABC transporter substrate-binding protein [K01999]
LHU95_11200: ABC transporter substrate-binding protein [K01999]
LHU95_11470: ABC transporter substrate-binding protein [K01999]
LHU95_14630: ABC transporter substrate-binding protein [K01999]
LHU95_16875: ABC transporter substrate-binding protein [K01999]
LHU95_19540: ABC transporter substrate-binding protein [K01999]
LHU95_21460: ABC transporter substrate-binding protein [K01999]
LHU95_21465: ABC transporter substrate-binding protein [K01999]
LHU95_21470: ABC transporter substrate-binding protein [K01999]
LHU95_21475: ABC transporter substrate-binding protein [K01999]
LHU95_08690: branched-chain amino acid ABC transporter permease [K01997]
LHU95_11190: branched-chain amino acid ABC transporter permease [K01997]
LHU95_14635: branched-chain amino acid ABC transporter permease [K01997]
LHU95_16885: branched-chain amino acid ABC transporter permease [K01997]
LHU95_19535: branched-chain amino acid ABC transporter permease [K01997]
LHU95_21480: branched-chain amino acid ABC transporter permease [K01997]
LHU95_08685: branched-chain amino acid ABC transporter permease [K01998]
LHU95_11195: branched-chain amino acid ABC transporter permease [K01998]
LHU95_14640: branched-chain amino acid ABC transporter permease [K01998]
LHU95_16880: branched-chain amino acid ABC transporter permease [K01998]
LHU95_19530: branched-chain amino acid ABC transporter ATP-binding protein/permease [K01995]
LHU95_21485: branched-chain amino acid ABC transporter permease [K01998]
LHU95_08680: ABC transporter ATP-binding protein [K01995]
LHU95_11180: ABC transporter ATP-binding protein [K01995]
LHU95_14645: ABC transporter ATP-binding protein [K01995]
LHU95_16895: ABC transporter ATP-binding protein [K01995]
LHU95_21450: ABC transporter ATP-binding protein [K01995]
LHU95_08675: ABC transporter ATP-binding protein [K01996]
LHU95_11205: ABC transporter ATP-binding protein [K01996]
LHU95_14650: ABC transporter ATP-binding protein [K01996]
LHU95_16890: ABC transporter ATP-binding protein [K01996]
LHU95_19525: ABC transporter ATP-binding protein [K01996]
LHU95_21455: ABC transporter ATP-binding protein [K01996]
urtA (LHU95_14145): urea ABC transporter substrate-binding protein [K11959]
urtB (LHU95_14150): urea ABC transporter permease subunit UrtB [K11960]
urtC (LHU95_14155): urea ABC transporter permease subunit UrtC [K11961]
urtD (LHU95_14160): urea ABC transporter ATP-binding protein UrtD [K11962]
urtE (LHU95_14165): urea ABC transporter ATP-binding subunit UrtE [K11963]
LHU95_12265: dipeptide ABC transporter ATP-binding protein [K10823]
LHU95_03055: extracellular solute-binding protein [K13893]

Name of this pathway: ABC transporters - Sediminicoccus rosea
KEGG pathway srf02010
Class: Environmental Information Processing > Membrane transport

The ATP-binding cassette (ABC) transporters form one of the largest known protein families, and are widespread in bacteria, archaea, and eukaryotes. They couple ATP hydrolysis to active transport of a wide variety of substrates such as ions, sugars, lipids, sterols, peptides, proteins, and drugs. The structure of a prokaryotic ABC transporter usually consists of three components; typically two integral membrane proteins each having six transmembrane segments, two peripheral proteins that bind and hydrolyze ATP, and a periplasmic (or lipoprotein) substrate-binding protein. Many of the genes for the three components form operons as in fact observed in many bacterial and archaeal genomes. On the other hand, in a typical eukaryotic ABC transporter, the membrane spanning protein and the ATP-binding protein are fused, forming a multi-domain protein with the membrane-spanning domain (MSD) and the nucleotide-binding domain (NBD).
